Organism: Deinococcus xianganensis. Proteins placed by automatic annotation (unreviewed entries).

Member: glucose-1-phosphate adenylyltransferase (EC 2.7.7.27). Genes: glgC (GLX28_07780, A0A6I4YGF8)
  alpha-D-glucose 1-phosphate + ATP + H(+) = ADP-alpha-D-glucose + diphosphate [RHEA:12120]
Member: starch synthase (EC 2.4.1.21). Genes: glgA (GLX28_18185, A0A6I4YJA2)
  [(1->4)-alpha-D-glucosyl](n) + ADP-alpha-D-glucose = [(1->4)-alpha-D-glucosyl](n+1) + ADP + H(+) [RHEA:18189]
Other members. Genes: glgB (GLX28_07210, A0A6I4YHL2)

Pathway: glycogen biosynthesis (glycan biosynthesis) in Deinococcus xianganensis.
